Pathway: Cadherin signaling - Mycosarcoma maydis
KEGG pathway uma04519
Organism: Mycosarcoma maydis (Eukaryotes > Fungi > Basidiomycetes > Ustilaginomycetes)
Genes are placed on KEGG's reference pathway by orthology. The organism may not use every step.
Only part of this genome's gene assignments is listed here.

Genes
- UMAG_00560: putative glycogen synthase kinase 3 alpha [K03083; EC 2.7.11.26]
- UMAG_02331: MAP kinase [K04371; EC 2.7.11.24]
- UMAG_03305: mitogen-activated serine/threonine-protein kinase [K04371; EC 2.7.11.24]
- UMAG_00774: Rac1 GTP binding protein [K04392]
- UMAG_00295: Rho family GTPase CDC42 [K04393]
- UMAG_02357: putative mitogen-activated protein kinase HOG1 [K04441; EC 2.7.11.24]
- UMAG_05734: Rho family GTPase RHO1 [K04513]
- UMAG_03080: putative type 1 serine/threonine-protein phosphatase catalytic subunit GLC7 [K06269; EC 3.1.3.16]
- UMAG_04827: putative protein serine/threonine phosphatase [K06269; EC 3.1.3.16]
- UMAG_01366: putative 14-3-3 family protein BMH1 [K06630]
- UMAG_04352: putative MOB1 protein [K06685]
- UMAG_02741: hypothetical protein [K08791; EC 2.7.11.1]
- UMAG_11115: myosin 5 [K10356]
- UMAG_05405: putative actin-related protein 2 [K17260]
- UMAG_11265: putative actin-related protein 3 [K18584]
